Pathway: Caprolactam degradation - Microlunatus phosphovorus
KEGG pathway mph00930
Organism: Microlunatus phosphovorus (Prokaryotes > Bacteria > Actinomycetota > Microlunatus)
Projected from a reference pathway through KEGG orthologs, so not all of it need apply to this organism.
Class: Metabolism > Xenobiotics biodegradation and metabolism

Reactions:
* epsilon-Caprolactone => 6-Hydroxyhexanoic acid. epsilon-Caprolactone + H2O <=> 6-Hydroxyhexanoic acid (R03751, EC 3.1.1.17). Catalysed by gluconolactonase: gnl (MLP_33370).
